Beta-alanine metabolism in Clostridium cellobioparum DSM 1351
Subsystem of AGORA2 Clostridium cellobioparum DSM 1351, a genome-scale metabolic model of Clostridium cellobioparum DSM 1351, version 2.01. It holds 4 reactions and 6 genes.

1. Aminobutyraldehyde Dehydrogenase, EC 1.2.1.-, 1.2.1.19, 1.2.1.3
   4-Aminobutanal + H2O + NAD+ -> 4-Aminobutanoate + 2 H+ + NADH  (cytosol)
   Genes: g.240320.CDS.2661 or g.240320.CDS.3909
   Rhea 19108; KEGG R02549; MetaNetX MNXR95191

2. 4-Aminobutyraldehyde:nad[c]+ oxidoreductase, EC 1.2.1.3
   4-Aminobutanal + H2O + NADP+ <-> 4-Aminobutanoate + 2 H+ + NADPH  (cytosol)
   Genes: g.240320.CDS.2661
   MetaNetX MNXR14923

3. Aspartate 1-Decarboxylase, EC 4.1.1.11, 4.1.1.15
   L-aspartate + H+ -> beta-alanine + CO2  (cytosol)
   Genes: (g.240320.CDS.2326 or g.240320.CDS.1768) or (g.240320.CDS.4000 or g.240320.CDS.1922)
   Rhea 19500; KEGG R00489; MetaNetX MNXR96077

4. Beta-Aminopropion Aldehyde:NAD+ Oxidoreductase
   beta-Aminopropion aldehyde + H2O + NAD+ -> beta-alanine + 2 H+ + NADH  (cytosol)
   Genes: g.240320.CDS.2661
   MetaNetX MNXR95891

Genes: g.240320.CDS.2661, g.240320.CDS.3909, g.240320.CDS.2326, g.240320.CDS.1768, g.240320.CDS.4000, g.240320.CDS.1922